Cell cycle organisation > mitosis and meiosis > meiotic recombination > meiotic double strand break initiation > meiotic topoisomerase-VI complex
Hordeum vulgare, MapMan bin assignment (PLAZA 5.0)

Identifier: 13.3.5.2.1
Parent bin: Cell cycle organisation > mitosis and meiosis > meiotic recombination > meiotic double strand break initiation
Child terms with annotated genes: Cell cycle organisation > mitosis and meiosis > meiotic recombination > meiotic double strand break initiation > meiotic topoisomerase-VI complex > component a/SPO11 (2); Cell cycle organisation > mitosis and meiosis > meiotic recombination > meiotic double strand break initiation > meiotic topoisomerase-VI complex > component b/MTOP6b (1); Cell cycle organisation > mitosis and meiosis > meiotic recombination > meiotic double strand break initiation > meiotic topoisomerase-VI complex > accessory component MIDGET (1); Cell cycle organisation > mitosis and meiosis > meiotic recombination > meiotic double strand break initiation > meiotic topoisomerase-VI complex > accessory component RHL1 (1)

Cell cycle organisation > mitosis and meiosis > meiotic recombination > meiotic double strand break initiation > meiotic topoisomerase-VI complex > component a/SPO11 (2):
Horvu_MOREX_5H01G568200, Horvu_MOREX_7H01G401300

Cell cycle organisation > mitosis and meiosis > meiotic recombination > meiotic double strand break initiation > meiotic topoisomerase-VI complex > component b/MTOP6b (1):
Horvu_MOREX_7H01G569900

Cell cycle organisation > mitosis and meiosis > meiotic recombination > meiotic double strand break initiation > meiotic topoisomerase-VI complex > accessory component MIDGET (1):
- Horvu_MOREX_6H01G141500

Cell cycle organisation > mitosis and meiosis > meiotic recombination > meiotic double strand break initiation > meiotic topoisomerase-VI complex > accessory component RHL1 (1):
Horvu_MOREX_7H01G727300
